IMP biosynthesis via salvage pathway in Saccharomyces cerevisiae RM11-1a

Class: Purine metabolism. Proteins placed by automatic annotation (unreviewed entries).

Other members. Genes: SCRG_01861 (B3LLL8)
